Pathway: Viral life cycle - HIV-1 - Sphingomonas sanxanigenens
KEGG pathway ssan03250
Organism: Sphingomonas sanxanigenens (Prokaryotes > Bacteria > Alphaproteobacteria > Sphingomonas)
The steps and any description are KEGG's general ones. This genome's genes are matched to them by orthology.
Class: Genetic Information Processing > Information processing in viruses

[Genes]
NX02_04025: hypothetical protein [K03767; EC 5.2.1.8]
